Ppaneum (Penicillium-GEMs): Reactions with no subsystem (part 7 of 11)
Organism: Penicillium paneum
2286 reactions and 1484 genes.

- pentadecanoyl-[acp] + a malonyl-[acp] -> a holo-[acyl-carrier protein] + 3-oxoheptadecanoyl-[acp] + CO2 in the CCO-CYTOSOL. 3-oxoacyl-[acyl-carrier-protein] synthase, encoded by PpanFM227S019-1g05420 or PpanFM227S019-1g05421.
- 3-oxoheptadecanoyl-[acp] + NADPH <-> 3-hydroxyheptadecanoyl-[acp] + NADP+ in the CCO-CYTOSOL. 3-oxoacyl-[acyl-carrier-protein] reductase, encoded by PpanFM227S019-1g05420 or PpanFM227S019-1g05421.
- a malonyl-[acp] + a palmitoyl-[acp] -> a 3-oxo-stearoyl-[acp] + a holo-[acyl-carrier protein] + CO2 in the CCO-CYTOSOL. 3-oxoacyl-[acyl-carrier-protein] synthase, encoded by PpanFM227S019-1g05420 or PpanFM227S019-1g05421.
- a 3-oxo-stearoyl-[acp] + NADPH + H+ -> NADP+ + a (3R)-3-hydroxystearoyl-[acp] in the CCO-CYTOSOL. 3-oxo-stearoyl-[acyl-carrier protein] reductase, encoded by PpanFM227S019-1g05420 or PpanFM227S019-1g05421.
- a (3R)-3-hydroxystearoyl-[acp] <-> a trans-octadec-2-enoyl-[acp] + H2O in the CCO-CYTOSOL. 3-hydroxypalmitoyl-[acyl-carrier-protein] dehydratase, encoded by PpanFM227S019-1g05422.
- NADP+ + a stearoyl-[acp] <-> NADPH + a trans-octadec-2-enoyl-[acp] in the CCO-CYTOSOL. enoyl-ACP reductase, encoded by PpanFM227S019-1g05422.
- a (3Z)-dec-3-enoyl-[acp] + a malonyl-[acp] + H+ -> a holo-[acyl-carrier protein] + CO2 + a (5Z)-3-oxo-dodec-5-enoyl-[acp] in the CCO-CYTOSOL. no name ENZRXN0-2844, encoded by PpanFM227S019-1g05421.
- a hexanoyl-[acyl-carrier-protein] + a malonyl-[acp] -> a 3-oxo-octanoyl-[acp] + a holo-[acyl-carrier protein] + CO2 in the CCO-CYTOSOL. 3-oxoacyl-[acyl-carrier-protein] synthase, encoded by PpanFM227S019-1g05420 or PpanFM227S019-1g05421.
- a malonyl-[acp] + a stearoyl-[acp] -> a holo-[acyl-carrier protein] + 3-oxoicosanoyl-[acp] + CO2 in the CCO-CYTOSOL. 3-oxoacyl-[acyl-carrier-protein] synthase, encoded by PpanFM227S019-1g05420 or PpanFM227S019-1g05421.
- 3-oxoicosanoyl-[acp] + NADPH <-> NADP+ + a (3R)-3-hydroxyarachidoyl-[acp] in the CCO-CYTOSOL. 3-oxoacyl-[acyl-carrier-protein] reductase, encoded by PpanFM227S019-1g05420 or PpanFM227S019-1g05421.
- a (3R)-3-hydroxyarachidoyl-[acp] <-> H2O + a trans-eicos-2-enoyl-[acp] in the CCO-CYTOSOL. 3-hydroxypalmitoyl-[acyl-carrier-protein] dehydratase, encoded by PpanFM227S019-1g05422.
- an arachidoyl-[acp] + NADP+ <-> NADPH + a trans-eicos-2-enoyl-[acp] in the CCO-CYTOSOL. enoyl-ACP reductase, encoded by PpanFM227S019-1g05422.
- tridecanoyl-[acp] + a malonyl-[acp] -> a holo-[acyl-carrier protein] + 3-oxopentadecanoyl-[acp] + CO2 in the CCO-CYTOSOL. 3-oxoacyl-[acyl-carrier-protein] synthase, encoded by PpanFM227S019-1g05420 or PpanFM227S019-1g05421.
- 3-oxopentadecanoyl-[acp] + NADPH <-> 3-hydroxypentadecanoyl-[acp] + NADP+ in the CCO-CYTOSOL. 3-oxoacyl-[acyl-carrier-protein] reductase, encoded by PpanFM227S019-1g05420 or PpanFM227S019-1g05421.
- 3-hydroxypentadecanoyl-[acp] <-> trans-pentadec-2-enoyl-[acp] + H2O in the CCO-CYTOSOL. 3-hydroxypalmitoyl-[acyl-carrier-protein] dehydratase, encoded by PpanFM227S019-1g05422.
- pentadecanoyl-[acp] + NADP+ <-> trans-pentadec-2-enoyl-[acp] + NADPH in the CCO-CYTOSOL. enoyl-ACP reductase, encoded by PpanFM227S019-1g05422.
- an acyl-[acyl-carrier protein] + H2O -> a holo-[acyl-carrier protein] + a fatty acid in the CCO-CYTOSOL. acyl-ACP-hydrolase, encoded by PpanFM227S019-1g05422.
- a myristoyl-[acp] + H2O -> a holo-[acyl-carrier protein] + myristate in the CCO-CYTOSOL. acyl-ACP-hydrolase, encoded by PpanFM227S019-1g05422.
- ATP + CoA + myristate -> AMP + diphosphate + myristoyl-CoA in the CCO-CYTOSOL. long-chain-fatty-acid-CoA ligase, encoded by PpanFM227S030-2g07267.
- a palmitoyl-[acp] + H2O -> a holo-[acyl-carrier protein] + palmitate in the CCO-CYTOSOL. acyl-ACP-hydrolase, encoded by PpanFM227S019-1g05422.
- ATP + CoA + palmitate -> AMP + palmitoyl-CoA + diphosphate in the CCO-CYTOSOL. no name ENZRXN66-5347, encoded by PpanFM227S001-1g00023 or PpanFM227S001-1g00024 or PpanFM227S030-2g07267.
- 1-16:0-2-lysophosphatidylcholine + palmitoyl-CoA <-> 1,2-dipalmitoyl-phosphatidylcholine + CoA in the CCO-CYTOSOL. no name ENZRXN-22403, encoded by PpanFM227S065-1g10354.
- palmitoyl-CoA + H2O -> CoA + palmitate + H+ in the CCO-CYTOSOL. no name ENZRXN-15169, encoded by PpanFM227S076-2g10977.
- NAD+ + palmitaldehyde + H2O <-> NADH + palmitate + 2 H+ in the CCO-CYTOSOL. no name ENZRXN-23856, encoded by PpanFM227S047-1g09040.
- palmitoyl-CoA + a [protein]-L-cysteine -> CoA + a [protein]-S-palmitoyl-L-cysteine in the CCO-CYTOSOL. no name RXN-14554, encoded by PpanFM227S010-9g03596 or PpanFM227S034-2g07815 or PpanFM227S080-2g11154 or PpanFM227S089-2g11455.
- NADH + oxygen + a palmitoyl-[acp] -> hexadecenoyl-[acp] + NAD+ + 2 H2O in the CCO-CYTOSOL. stearoyl-CoA 9-desaturase, encoded by PpanFM227S012-1g04141 or PpanFM227S045-2g08869.
- 3-oxopentanoyl-[acp] + NADPH <-> 3-hydroxypentanoyl-[acp] + NADP+ in the CCO-CYTOSOL. 3-oxoacyl-[acyl-carrier-protein] reductase, encoded by PpanFM227S019-1g05420 or PpanFM227S019-1g05421.
- ATP + tridecanoate + CoA -> AMP + 6-trans-tridecenoyl-CoA + diphosphate in the CCO-CYTOSOL. long-chain-fatty-acid-CoA ligase, encoded by PpanFM227S030-2g07267.
- a [lipoyl-carrier protein] N6-octanoyl-L-lysine + 2 a reduced [2Fe-2S] ferredoxin + 2 S-adenosyl-L-methionine + 2 a sulfurated -> 2 5'-deoxyadenosine + a [lipoyl-carrier protein]-N6-lipoyl-L-lysine + 2 L-methionine + 2 an oxidized [2Fe-2S] ferredoxin + 2 an unsulfurated in the CCO-CYTOSOL. no name ENZRXN0-1087, encoded by PpanFM227S024-7g06526.
- a hexanoyl-[acyl-carrier-protein] + H2O -> a holo-[acyl-carrier protein] + hexanoate in the CCO-CYTOSOL. acyl-ACP-hydrolase, encoded by PpanFM227S019-1g05422.
- ATP + CoA + hexanoate -> AMP + hexanoyl-CoA + diphosphate in the CCO-CYTOSOL. long-chain-fatty-acid-CoA ligase, encoded by PpanFM227S030-2g07267.
- a hexanoyl-[acyl-carrier-protein] + NADP+ <-> a trans hex-2-enoyl-[acp] + NADPH in the CCO-CYTOSOL. enoyl-ACP reductase, encoded by PpanFM227S019-1g05422.
- a (3R)-3-hydroxyhexanoyl-[acp] <-> a trans hex-2-enoyl-[acp] + H2O in the CCO-CYTOSOL. 3-hydroxypalmitoyl-[acyl-carrier-protein] dehydratase, encoded by PpanFM227S019-1g05422.
- ATP + CoA + stearate -> AMP + diphosphate + stearoyl-CoA in the CCO-CYTOSOL. no name RXN-16380, encoded by PpanFM227S001-1g00023 or PpanFM227S001-1g00024 or PpanFM227S030-2g07267.
- stearoyl-CoA + H2O -> CoA + H+ + stearate in the CCO-CYTOSOL. no name ENZRXN-15178, encoded by PpanFM227S076-2g10977.
- phytosphingosine (C20) + stearoyl-CoA -> cerebrin 1 (comp. C) + CoA in the CCO-CYTOSOL. ceramide synthase, encoded by PpanFM227S002-1g00709.
- sphinganine (C20) + stearoyl-CoA -> cerebrin 2 (comp. C) + CoA in the CCO-CYTOSOL. ceramide synthase, encoded by PpanFM227S002-1g00709.
- NADH + oxygen + a stearoyl-[acp] -> octadecenoyl-[acp] + NAD+ + 2 H2O in the CCO-CYTOSOL. stearoyl-CoA 9-desaturase, encoded by PpanFM227S012-1g04141 or PpanFM227S045-2g08869.
- ATP + CoA + a hexadecenoates -> AMP + a hexadecenoyl-CoA (n-C16:1CoA) + diphosphate in the CCO-CYTOSOL. long-chain-fatty-acid-CoA ligase, encoded by PpanFM227S030-2g07267.
- ATP + CoA + (7Z,10Z)-hexadecadienoate -> AMP + (9Z,12E)-hexadecadienoyl-CoA + diphosphate in the CCO-CYTOSOL. long-chain-fatty-acid-CoA ligase, encoded by PpanFM227S030-2g07267.
- arachidate + ATP + CoA -> AMP + icosanoyl-CoA + diphosphate in the CCO-CYTOSOL. long-chain-fatty-acid-CoA ligase, encoded by PpanFM227S030-2g07267.
- ATP + CoA + pentadecanoate -> AMP + pentadecanoyl-CoA + diphosphate in the CCO-CYTOSOL. long-chain-fatty-acid-CoA ligase, encoded by PpanFM227S030-2g07267.
- chanoclavine-I aldehyde -> 6,8-dimethyl-6,7,8,9-tetradehydroergoline + H2O in the CCO-CYTOSOL. no name RXN-13469, encoded by unknown gene.
- 6,8-dimethyl-6,7,8,9-tetradehydroergoline + NADPH + H+ -> agroclavine + NADP+ in the CCO-CYTOSOL. no name ENZRXN-20486, encoded by unknown gene.
- agroclavine + NADPH + oxygen + H+ -> elymoclavine + NADP+ + H2O in the CCO-CYTOSOL. argoclavine monooxygenase, encoded by unknown gene.
- elymoclavine + NADPH + oxygen + H+ -> elymoclavine aldehyde + NADP+ + 2 H2O in the CCO-CYTOSOL. no name ENZRXN-20510, encoded by PpanFM227S023-3g06378.
- elymoclavine aldehyde + NADPH + oxygen -> paspalate + NADP+ + H2O in the CCO-CYTOSOL. no name ENZRXN-17799, encoded by PpanFM227S023-3g06378.
- paspalate -> lysergate in the CCO-CYTOSOL. paspalate isomerase, encoded by unknown gene.
- 4-sulfobenzyl alcohol + NAD+ -> 4-sulfobenzaldehyde + NADH + H+ in the CCO-CYTOSOL. no name ENZRXN-2061, encoded by PpanFM227S001-2g00133.
- 4-sulfobenzaldehyde + NAD+ + H2O -> 4-sulfobenzoate + NADH + 2 H+ in the CCO-CYTOSOL. no name ENZRXN-2081, encoded by PpanFM227S001-2g00133.
- a ribonucleoside 5'-monophosphate + H2O -> phosphate + a ribonucleoside in the CCO-PERI-BAC. no name 5-NUCLEOTID-ENZRXN, encoded by PpanFM227S119-1g11985.
- 2,3-diaminopropanoate + H2O -> 2 ammonium + pyruvate in the CCO-CYTOSOL. no name ENZRXN0-2002, encoded by PpanFM227S020-3g05693.
- a citryl-[holo citrate lyase acyl-carrier protein] -> an acetyl-[holo citrate lyase acyl-carrier protein] + oxaloacetate + H+ in the CCO-CYTOSOL. no name ENZRXN-19817, encoded by PpanFM227S011-2g03814.
- CoA + 6-trans-3-oxo-tridecenoyl-CoA -> acetyl-CoA + 3-trans-undecenoyl-CoA in the CCO-PERI-BAC. acetyl-CoA C-acyltransferase, encoded by PpanFM227S005-2g02015 or PpanFM227S017-2g05019.
- 3-trans-undecenoyl-CoA + oxygen -> 2-trans-undecenoyl-CoA + hydrogen peroxide in the CCO-PERI-BAC. peroxisomal fatty-acyl coenzyme A oxidase, encoded by PpanFM227S045-1g08815.
- 3-chlorophenol + NADPH + oxygen + H+ -> 3-chlorocatechol + NADP+ + H2O in the CCO-CYTOSOL. no name ENZRXN-16196, encoded by PpanFM227S017-3g05064 or PpanFM227S041-2g08527.
- NADH + (3R,5S)-1-pyrroline-3-hydroxy-5-carboxylate -> trans-4-hydroxy-L-proline + NAD+ in the CCO-CYTOSOL. trans-4-hydroxy-L-proline:NAD+ 5-oxidoreductase, encoded by PpanFM227S003-4g01348.
- dithioholomycin + oxygen -> holomycin + hydrogen peroxide in the CCO-CYTOSOL. no name ENZRXN-24028, encoded by PpanFM227S028-1g06965.
- pseudouridine 5'-phosphate + H2O <-> pseudouridine + phosphate in the CCO-CYTOSOL. no name RXN-15703, encoded by PpanFM227S039-2g08290.
- ATP + a [protein]-L-serine <-> ADP + H+ + a protein L-serine phosphate in the CCO-CYTOSOL. no name ENZRXN66-5097, encoded by PpanFM227S003-4g01112 or PpanFM227S005-2g01931.
- 3-dimethylallyl-4-hydroxyphenylpyruvate + oxygen -> CO2 + 3-dimethylallyl-4-hydroxymandelate in the CCO-CYTOSOL. no name ENZRXN-21871, encoded by PpanFM227S002-1g00660 or PpanFM227S018-2g05277 or PpanFM227S057-1g09871.
- 3-dimethylallyl-4-hydroxymandelate + oxygen -> CO2 + 3-dimethylallyl-4-hydroxybenzoate + H2O in the CCO-CYTOSOL. no name ENZRXN-21872, encoded by PpanFM227S002-1g00660 or PpanFM227S018-2g05277 or PpanFM227S057-1g09871.
- phenylglyoxylate + H+ -> benzaldehyde + CO2 in the CCO-CYTOSOL. no name ENZRXN-2565, encoded by PpanFM227S006-3g02410 or PpanFM227S027-2g06915.
- benzaldehyde + NAD+ + H2O <-> benzoate + NADH + 2 H+ in the CCO-CYTOSOL. no name ENZRXN-2568, encoded by PpanFM227S040-1g08398.
- benzoate + NADPH + oxygen + H+ -> 4-hydroxybenzoate_CCO-CYTOSOL + NADP+ + H2O in the CCO-CYTOSOL. no name ENZRXN-17504, encoded by PpanFM227S021-1g05849.
- ATP + L-aspartate + transfer RNA -> AMP + an L-aspartyl-[tRNAAsn] + diphosphate in the CCO-MIT-LUM. L-aspartate:tRNA(Asp) ligase (AMP-forming), encoded by PpanFM227S003-4g01207.
- L-allo-threonine -> acetaldehyde + glycine in the CCO-CYTOSOL. no name ENZRXN-14573, encoded by PpanFM227S021-1g05884.
- 1,8-cineole + NADPH + oxygen + H+ -> 2-exo-hydroxy-1,8-cineole + NADP+ + H2O in the CCO-CYTOSOL. no name ENZRXN-20086, encoded by PpanFM227S001-2g00498.
- isomaltose + H2O -> alpha-D-glucopyranose + D-glucopyranose in the CCO-CYTOSOL. no name ENZRXN66-189, encoded by PpanFM227S002-1g00917 or PpanFM227S009-4g03353 or PpanFM227S015-1g04796 or PpanFM227S024-2g06415.
- alpha-D-glucopyranose + ATP -> ADP + alpha-D-glucose 6-phosphate in the CCO-CYTOSOL. ATP:alpha-D-glucose 6-phosphotransferase, encoded by PpanFM227S009-3g03278 or PpanFM227S009-3g03279.
- alpha-D-glucose 6-phosphate + NADP+ -> 6-phospho D-glucono-1,5-lactone + NADPH in the CCO-CYTOSOL. glucose-6-phosphate 1-dehydrogenase, encoded by PpanFM227S049-1g09252 or PpanFM227S049-1g09253.
- 6-phospho D-glucono-1,5-lactone + H2O -> D-gluconate 6-phosphate + H+ in the CCO-CYTOSOL. no name 6PGLUCONOLACT-ENZRXN, encoded by PpanFM227S050-1g09263.
- D-gluconate 6-phosphate + NADP+ -> CO2 + NADPH + D-ribulose 5-phosphate in the CCO-CYTOSOL. no name 6PGLUCONDEHYDROG-ENZRXN, encoded by PpanFM227S064-1g10320.
- D-gluconate 6-phosphate + H2O -> D-gluconate + phosphate in the CCO-CYTOSOL. no name ENZRXN0-8169, encoded by PpanFM227S003-4g01276.
- ATP + D-gluconate -> ADP + D-gluconate 6-phosphate + H+ in the CCO-CYTOSOL. no name GLUCONOKINII-ENZRXN, encoded by PpanFM227S038-1g08194.
- alpha-D-glucose 6-phosphate -> 1D-myo-inositol 3-monophosphate in the CCO-CYTOSOL. 1D-myo-inositol-3-phosphate lyase (isomerizing), encoded by PpanFM227S050-3g09296.
- 1D-myo-inositol 3-monophosphate + H2O -> myo-inositol + phosphate in the CCO-CYTOSOL. no name ENZRXN-5202, encoded by PpanFM227S042-1g08605.
- alpha-D-glucopyranose 1-phosphate <-> alpha-D-glucose 6-phosphate in the CCO-CYTOSOL. alpha-D-glucose 1-phosphate 1,6-phosphomutase, encoded by PpanFM227S054-3g09634.
- 2 hydrogen peroxide -> oxygen + 2 H2O in the CCO-CYTOSOL. hydrogen-peroxide:hydrogen-peroxide oxidoreductase, encoded by PpanFM227S003-4g01039 or PpanFM227S003-4g01041.
- a (1rarr4)-beta-D-xylan + H2O -> a (1-4)-beta-D-xylan oligosaccharide in the CCO-CYTOSOL. no name ENZRXN-18976, encoded by PpanFM227S025-1g06589.
- 2',4'-dihydroxyacetophenone + oxygen -> 4-hydroxybenzoate_CCO-CYTOSOL + formate + 2 H+ in the CCO-CYTOSOL. no name _1.13.11.41-RXN, encoded by PpanFM227S087-1g11384.
- alpha-tocopherol + NADPH + oxygen + H+ -> 13'-hydroxy-alpha-tocopherol + NADP+ + H2O in the CCO-CYTOSOL. no name ENZRXN-17232, encoded by PpanFM227S019-2g05445 or PpanFM227S095-2g11618.
- hippurate + H2O -> benzoate + glycine in the CCO-CYTOSOL. no name HIPPURATE-HYDROLASE-RXN, encoded by PpanFM227S044-1g08729.
- dopamine + oxygen + H2O -> 3,4-dihydroxyphenylacetaldehyde + ammonium + hydrogen peroxide in the CCO-CYTOSOL. no name ENZRXN-22436, encoded by PpanFM227S059-1g09982.
- 3,4-dihydroxyphenylacetaldehyde + NAD+ + H2O -> 3,4-dihydroxyphenylacetate + NADH + 2 H+ in the CCO-CYTOSOL. no name ENZRXN66-5929, encoded by PpanFM227S047-1g09040.
- CoA + methylmalonate semialdehyde + NAD+ + H2O -> hydrogencarbonate + NADH + propanoyl-CoA + H+ in the CCO-CYTOSOL. no name ENZRXN8J2-545, encoded by PpanFM227S011-2g03841.
- cyanate + hydrogencarbonate + 3 H+ -> ammonium + 2 CO2 in the CCO-CYTOSOL. no name ENZRXN-20077, encoded by PpanFM227S089-2g11444.
- cyanate + hydrogencarbonate + H+ -> carbamate + CO2 in the CCO-CYTOSOL. carbamate hydro-lyase, encoded by PpanFM227S089-2g11444.
- 3-ureidoacrylate + H2O <-> carbamate + aminoacrylate + H+ in the CCO-CYTOSOL. peroxyureidoacrylate/ureidoacrylate amidohydrolase, encoded by PpanFM227S010-6g03464.
- (Z)-2-methylureidoacrylate peracid + H2O <-> carbamate + (Z)-2-methyl-peroxyaminoacrylate + H+ in the CCO-CYTOSOL. peroxyureidoacrylate/ureidoacrylate amidohydrolase, encoded by PpanFM227S010-6g03464.
- carbonic acid <-> hydrogencarbonate + H+ in the CCO-CYTOSOL. no name RXN-18031, no gene assigned.
- ammonium + 2 ATP + hydrogencarbonate -> 2 ADP + carbamoyl phosphate + 2 H+ + phosphate in the CCO-CYTOSOL. no name ENZRXN-11686, encoded by PpanFM227S030-2g07318.
- a polypeptide + H2O -> a peptide in the CCO-CYTOSOL. no name _3.4.24.56-RXN, encoded by PpanFM227S053-1g09532.
- a 5-L-glutamyl-[peptide] + an amino acid <-> a 5-L-glutamyl-amino acid + a peptide in the CCO-CYTOSOL. no name ENZRXN66-2528, encoded by PpanFM227S008-2g02863.
- a beta-D glucoside + H2O -> D-glucopyranose + a non glucosylated D-glucose acceptor in the CCO-CYTOSOL. no name ENZRXNQT-5744, encoded by PpanFM227S002-1g00820 or PpanFM227S027-2g06834 or PpanFM227S071-1g10726.
- a peptide with an N-terminal D-amino acid + H2O -> a D-amino acid + H+ + a peptide in the CCO-CYTOSOL. no name _3.4.11.19-RXN, encoded by PpanFM227S005-2g02014.
- a D-amino acid + oxygen + H2O -> a 2-oxo carboxylate + ammonium + hydrogen peroxide in the CCO-CYTOSOL. no name ENZRXN-15924, encoded by PpanFM227S038-1g08228 or PpanFM227S068-1g10563.
- an (R)-2-hydroxycarboxylate + NADP+ <-> a 2-oxo carboxylate + NADPH + H+ in the CCO-CYTOSOL. no name ENZRXN-20912, encoded by PpanFM227S002-1g00724 or PpanFM227S080-2g11143.
- a 2-oxo carboxylate + H+ <-> an aldehyde + CO2 in the CCO-CYTOSOL. no name ENZRXN-19500, encoded by PpanFM227S007-1g02675 or PpanFM227S019-4g05612 or PpanFM227S044-1g08769.
- NAD+ + a primary alcohol <-> an aldehyde + NADH + H+ in the CCO-CYTOSOL. no name ENZRXN-21760, encoded by PpanFM227S022-1g06037.
- an aldehyde + NAD+ + H2O -> a carboxylate + NADH + 2 H+ in the CCO-CYTOSOL. no name ENZRXN66-2201, encoded by PpanFM227S002-1g00722 or PpanFM227S004-1g01522 or PpanFM227S040-1g08409 or PpanFM227S041-2g08480 or PpanFM227S060-1g10031.
- 3-chlorobenzaldehyde + NAD+ + H2O -> 3-chlorobenzoate + NADH + 2 H+ in the CCO-CYTOSOL. Chlorobenzaldehyde dehydrogenase (NAD+), encoded by PpanFM227S040-1g08398.
- (2S,3S)-3-hydroxy-2-methylbutanoyl-CoA + NAD+ <-> 2-methylacetoacetyl-CoA + NADH + H+ in the CCO-CYTOSOL. no name ENZRXN-12238, encoded by PpanFM227S008-2g02971 or PpanFM227S016-2g04980.
- a mannosyl-diphosphoinositol-alpha hydroxyphytoceramide + H2O -> a (2'R)-2'-hydroxy-phytoceramide + phosphoinositol-beta-mannoside-phosphoinositol in the CCO-CYTOSOL. no name ENZRXN-20932, encoded by PpanFM227S009-4g03331.
- 4-methylumbelliferyl glucoside + H2O -> 4-methylumbelliferone + D-glucopyranose in the CCO-CYTOSOL. no name ENZRXN-21428, encoded by PpanFM227S004-1g01586 or PpanFM227S007-1g02723 or PpanFM227S044-1g08789.
- oxygen + an (S)-2-hydroxyacid -> a 2-oxo carboxylate + hydrogen peroxide in the CCO-CYTOSOL. no name S-2-HYDROXY-ACID-OXIDASE-RXN, encoded by PpanFM227S054-3g09652.
- a [lipoyl-carrier protein] N6-dihydrolipoyl-L-lysine + NAD+ -> a [lipoyl-carrier protein]-N6-lipoyl-L-lysine + NADH + H+ in the CCO-CYTOSOL. E3 component of alpha-ketoacid dehydrogenase complexes, encoded by PpanFM227S074-1g10910.
- a peptide with a leader sequence + H2O -> a leader sequence + a peptide in the CCO-CYTOSOL. no name ENZRXN0-3941, encoded by PpanFM227S054-2g09615.
- 4'-apo-beta-carotenal + NAD+ + H2O -> neurosporaxanthin + NADH + 2 H+ in the CCO-CYTOSOL. no name ENZRXN-18546, encoded by PpanFM227S011-2g03744.
- 8-O-methyldihydrosterigmatocystin + 2 NADPH + 2 oxygen + 2 H+ -> CO2 + aflatoxin B2 + methanol + 2 NADP+ + H2O in the CCO-CYTOSOL. no name ENZRXN-15084, encoded by PpanFM227S078-1g11058.
- curcumin + NADPH + H+ -> dihydrocurcumin + NADP+ in the CCO-CYTOSOL. no name ENZRXN0-7454, encoded by PpanFM227S008-2g02909 or PpanFM227S049-1g09214 or PpanFM227S056-1g09758.
- dihydrocurcumin + NADPH + H+ -> tetrahydrocurcumin + NADP+ in the CCO-CYTOSOL. no name ENZRXN0-7455, encoded by PpanFM227S008-2g02909 or PpanFM227S049-1g09214 or PpanFM227S056-1g09758.
- D-tryptophan + oxygen -> N-formyl-D-kynurenine in the CCO-CYTOSOL. no name RXN-8664, encoded by PpanFM227S006-2g02189 or PpanFM227S012-1g04027.
- indole-3-acetamide + H2O -> ammonium + indole-3-acetate in the CCO-CYTOSOL. no name ENZRXN-16223, encoded by PpanFM227S065-1g10378.
- UDP + H2O -> H+ + phosphate + UMP in the CCO-CYTOSOL. nucleoside-diphosphate phosphohydrolase, encoded by PpanFM227S013-1g04228.
- a thiohydroximate-O-sulfate with a terminal alkene -> an epithionitrile + H+ + sulfate in the CCO-CYTOSOL. no name ENZRXN-12892, encoded by PpanFM227S004-1g01454 or PpanFM227S010-6g03493.
- ATP + H+ + sulfate <-> adenosine 5'-phosphosulfate + diphosphate in the CCO-CYTOSOL. no name ENZRXN-13108, encoded by PpanFM227S034-2g07813.
- adenosine 5'-phosphosulfate + ATP -> ADP + 3'-phosphoadenylyl-sulfate + H+ in the CCO-CYTOSOL. no name ENZRXN-12665, encoded by PpanFM227S042-1g08613.
- adenosine 5'-phosphosulfate + phosphate -> ADP + H+ + sulfate in the CCO-CYTOSOL. no name ENZRXN-13110, encoded by PpanFM227S101-1g11738.
- 4-(3-acetyl-2,5,7,10-tetrahydroxy-4-oxo-3-hydroanthracen-2-yl)-3-oxobutanamyl-[acp] -> a holo-[acyl-carrier protein] + 12a-deshydroxy-desmethylanthrotainin + H+ in the CCO-CYTOSOL. no name ENZRXN-23773, encoded by PpanFM227S018-3g05395.
- H2O + a 5'-(N7-methyl 5'-triphosphoguanosine)-(purine-ribonucleotide)-[mRNA] <-> N7-methylguanosine 5'-phosphate + a 5'-diphospho-purine-[mRNA] + 2 H+ in the CCO-CYTOSOL. no name RXN-12826, encoded by PpanFM227S009-3g03257.
- ATP + L-isoleucine + a tRNAile -> AMP + an L-isoleucyl-[tRNAile] + diphosphate in the CCO-CYTOSOL. no name ILES-ENZRXN, encoded by PpanFM227S019-3g05507.
- a c-type cytochrome <-> an apo-[c-type cytochrome] + heme c in the CCO-CYTOSOL. no name HOLOCYTOCHROME-C-SYNTHASE-RXN, encoded by PpanFM227S003-2g00996.
- (S)-3-hydroxy-isobutanoate + NAD+ -> (S)-methylmalonate-semialdehyde + NADH + H+ in the CCO-CYTOSOL. no name ENZRXN-12022, encoded by PpanFM227S039-2g08322.
- (S)-methylmalonate-semialdehyde + CoA + NAD+ + H2O -> hydrogencarbonate + NADH + propanoyl-CoA + H+ in the CCO-CYTOSOL. no name ENZRXN-14192, encoded by PpanFM227S011-2g03841 or PpanFM227S012-1g03956.
- a beta-D glucoside + H2O -> D-glucopyranose + a non glucosylated D-glucose acceptor in the CCO-PERI-BAC. no name ENZRXNQT-5744, encoded by PpanFM227S002-1g00820 or PpanFM227S027-2g06834 or PpanFM227S071-1g10726.
- H2O + xylan -> D-xylopyranose in the CCO-EXTRACELLULAR. D-xylose xylohydrolase, encoded by PpanFM227S025-1g06589.
- D-Apiitol + NAD+ <-> D-apiose + NADH + H+ in the CCO-CYTOSOL. no name APIOSE-1-REDUCTASE-RXN, encoded by PpanFM227S020-3g05797.
- (2E,11Z)-icosa-2,11-dienoyl-CoA + NADPH + H+ -> (11Z)-icosenoyl-CoA + NADP+ in the CCO-CYTOSOL. no name ENZRXN-21771, encoded by PpanFM227S020-1g05655.
- N-sulfo-D-glucosamine + H2O -> D-glucosamine + sulfate in the CCO-CYTOSOL. no name ENZRXN-23706, encoded by PpanFM227S018-2g05317.
- linoleate + oxygen -> (8R)-HPODE in the CCO-CYTOSOL. no name ENZRXN-19746, encoded by PpanFM227S079-1g11099.
- (8R)-HPODE <-> (5S,8R,9Z,12Z)-5,8-dihydroxy-9,12-octadecadienoate in the CCO-CYTOSOL. 9,12-octadecdienoate 8-hydroperoxide 8R-isomerase, encoded by PpanFM227S020-1g05656.
- sucrose + H2O -> alpha-D-glucopyranose + keto-D-fructose in the CCO-EXTRACELLULAR. sucrose alpha-glucohydrolase, encoded by PpanFM227S018-2g05337 or PpanFM227S018-2g05338.
- 2 hydrogen peroxide -> oxygen + 2 H2O in the CCO-PERI-BAC. hydrogen-peroxide:hydrogen-peroxide oxidoreductase, encoded by PpanFM227S004-1g01399 or PpanFM227S082-2g11218.
- (R)-adrenaline + oxygen + H2O -> 3,4-dihydroxyphenylglycolaldehyde + hydrogen peroxide + methylamine in the CCO-CYTOSOL. no name ENZRXN-16963, encoded by PpanFM227S059-1g09982.
- 2-iminopropanoate + H+ + H2O -> ammonium + pyruvate in the CCO-CYTOSOL. no name ENZRXN-22417, encoded by PpanFM227S035-1g07856.
- cyclohexanol + NAD+ -> cyclohexanone + NADH + H+ in the CCO-CYTOSOL. no name ENZRXN-3284, encoded by PpanFM227S039-1g08246.
- a polypeptide + H2O -> a dipeptide + a peptide in the CCO-CYTOSOL. no name _3.4.14.5-RXN, encoded by PpanFM227S005-2g01882.
- a dipeptide + H2O -> 2 a standard alpha amino acid in the CCO-CYTOSOL. no name ENZRXN66-2164, encoded by PpanFM227S041-2g08522 or PpanFM227S066-1g10420.
- 3-phospho-L-serine + H2O -> phosphate + L-serine in the CCO-PERI-BAC. no name ENZRXN66-18789, encoded by PpanFM227S024-7g06527.
- ATP + [tyrosine-3-monooxygenase] <-> ADP + phosphorylated [tyrosine-3-monooxygenase] in the CCO-CYTOSOL. no name _2.7.11.6-RXN, encoded by PpanFM227S001-2g00530 or PpanFM227S032-2g07552.
- a uracil in DNA + H2O -> an apyrimidinic site in DNA + uracil in the CCO-CYTOSOL. no name ENZRXN-2003, encoded by PpanFM227S035-1g07901.
- L-carnitine + icosanoyl-CoA <-> icosanoylcarnitine + CoA in the CCO-MIT-LUM. carnitine O-acetyltransferase, encoded by PpanFM227S026-2g06762.
- 3-hydroxy-isobutanoyl-CoA + H2O -> 3-hydroxy-isobutanoate + CoA + H+ in the CCO-CYTOSOL. no name RXN-13721, encoded by PpanFM227S008-2g02937.
- chitin + H2O -> acetate + chitosan in the CCO-EXTRACELLULAR. chitin amidohydrolase, encoded by PpanFM227S024-3g06446.
- chitosan + H2O -> D-glucosamine in the CCO-EXTRACELLULAR. chitosan N-acetylglucosaminohydrolase, encoded by PpanFM227S006-3g02402.
- ATP + CMP -> ADP + CDP in the CCO-CYTOSOL. no name ENZRXN3O-11532, encoded by PpanFM227S032-1g07494.
- but-1-en-3-one + NADPH + H+ -> butan-2-one + NADP+ in the CCO-CYTOSOL. no name ENZRXN-18992, encoded by PpanFM227S001-2g00463 or PpanFM227S003-4g01194 or PpanFM227S006-3g02386 or PpanFM227S029-1g07196.
- 5,6-dihydrouracil + H2O -> 3-ureidopropanoate + H+ in the CCO-CYTOSOL. no name ENZRXN-9648, encoded by PpanFM227S004-1g01373 or PpanFM227S003-4g01264 or PpanFM227S005-2g02074.
- 3-ureidopropanoate + 2 H+ + H2O -> ammonium + beta-alanine + CO2 in the CCO-CYTOSOL. no name ENZRXN-9742, encoded by PpanFM227S011-2g03872.
- ATP + NADH -> ADP + NADPH in the CCO-MIT-LUM. ATP:NADH 2apos-phosphotransferase, encoded by PpanFM227S002-1g00581 or PpanFM227S002-1g00582.
- ATP + a [protein]-N6-D-psicosyl-L-lysine <-> ADP + H+ + a [protein]-N6-(O3)-phospho-D-psicosyl-L-lysine in the CCO-CYTOSOL. no name ENZRXN-18496, encoded by PpanFM227S006-2g02168.
- L-asparagine + ATP + transfer RNA -> AMP + an L-asparaginyl-[tRNAasn] + diphosphate in the CCO-MIT-LUM. L-asparagine:tRNA(Asn) ligase (AMP-forming), encoded by PpanFM227S057-1g09850 or PpanFM227S057-1g09851.
- (3S)-3-hydroxy-L-arginine <-> (2S,3R)-capreo-mycidine 5 + H+ + H2O in the CCO-CYTOSOL. no name RXN-14636, encoded by PpanFM227S043-1g08662.
- Fe2+ + protoporphyrin IX -> ferroheme b + 2 H+ in the CCO-PERI-BAC. no name ENZRXN0-7211, encoded by PpanFM227S029-1g07166.
- a 2,3,4-saturated fatty acyl CoA + H2O -> CoA + a 2,3,4-saturated fatty acid + H+ in the CCO-PERI-BAC. no name ENZRXN0-6436, encoded by PpanFM227S076-2g10977.
- (-)threo-iso(homo)3citrate + NAD+ -> CO2 + 2-oxosuberate + NADH in the CCO-CYTOSOL. no name ENZRXN-2157, encoded by PpanFM227S043-1g08681.
- (3R)-3-hydroxy-cerotoyl-CoA -> trans-cerot-2-enoyl-CoA + H2O in the CCO-CYTOSOL. no name ENZRXN-20293, encoded by PpanFM227S006-2g02246.
- (2R,3S)-3-isopropylmalate + NAD+ -> (2S)-2-isopropyl-3-oxosuccinate + NADH + H+ in the CCO-CYTOSOL. threo-Ds-3-isopropylmalate dehydrogenase, encoded by PpanFM227S007-1g02485 or PpanFM227S025-1g06591.
- NAD+ + L-tartrate <-> 2-hydroxy-3-oxosuccinate + NADH + H+ in the CCO-CYTOSOL. no name ENZRXN-13783, encoded by PpanFM227S028-3g07091 or PpanFM227S028-3g07090 or PpanFM227S051-1g09373 or PpanFM227S069-1g10600.
- cinnamyl alcohol + NADP+ <-> cinnamaldehyde + NADPH + H+ in the CCO-CYTOSOL. no name CINNAMYL-ALCOHOL-DEHYDROGENASE-RXN, encoded by PpanFM227S023-1g06197 or PpanFM227S120-1g11998.
- (2E)-3-methyl-4,6-dioxohept-2-enedioate + H2O -> citraconate + H+ + pyruvate in the CCO-CYTOSOL. no name ENZRXN-24109, encoded by PpanFM227S031-1g07390 or PpanFM227S036-1g07949.
- lauroyl-CoA + oxygen -> trans-dodec-2-enoyl-CoA + hydrogen peroxide in the CCO-PERI-BAC. peroxisomal fatty-acyl coenzyme A oxidase, encoded by PpanFM227S045-1g08815.
- trans-dodec-2-enoyl-CoA + H2O -> (S)-3-hydroxydodecanoyl-CoA in the CCO-PERI-BAC. enoyl-CoA hydratase, encoded by PpanFM227S050-2g09289.
- a [cysteine desulfurase]-(S-sulfanyl)2-[disordered-form scaffold protein] complex + 2 Fe3+ -> a [cysteine desulfurase]-[scaffold protein-(2Fe-2S)] complex in the CCO-CYTOSOL. no name ENZRXN-21596, encoded by PpanFM227S020-1g05628.
- a glycogen + H2O -> alpha-D-glucopyranose in the CCO-EXTRACELLULAR. 1,4-alpha-D-glucan glucohydrolase, encoded by PpanFM227S022-2g06107.
- an N-acylated peptide + H2O -> an N-acylated amino acid + H+ + a peptide in the CCO-CYTOSOL. no name ENZRXN66-775, encoded by PpanFM227S010-5g03427.
- pppGpp + H2O -> ppGpp + H+ + phosphate in the CCO-CYTOSOL. no name PPPGPPHYDRO-ENZRXN, encoded by PpanFM227S001-2g00430.
- oxygen + 2 R'C(R)SH -> R'C(R)S-S(R)CR' + hydrogen peroxide in the CCO-CYTOSOL. no name ENZRXN-18741, encoded by PpanFM227S026-2g06705.
- coniferin + H2O -> coniferyl alcohol + D-glucopyranose in the CCO-CYTOSOL. no name ENZRXN-11952, encoded by PpanFM227S013-1g04312.
- dihydrofolate mitochondrion + NADP+ <-> folates + NADPH in the CCO-MIT-LUM. 5,6,7,8-tetrahydrofolate:NADP+ oxidoreductase, encoded by PpanFM227S010-5g03436.
- ATP + detyrosinated alpha-tubulin + L-tyrosine -> ADP + alpha-tubulin + phosphate in the CCO-CYTOSOL. no name _6.3.2.25-RXN, encoded by PpanFM227S008-2g03028.
- desmethylanthrotainin + NADPH + oxygen + H+ -> 5-hydroxy-desmethylanthrotainin + NADP+ + H2O in the CCO-CYTOSOL. desmethyl-anthrotainine 5-hydroxylase, encoded by PpanFM227S072-2g10768.
- 2 H+ + superoxide -> hydrogen peroxide + oxygen in the CCO-PERI-BAC. no name ENZRXN-13451, encoded by PpanFM227S007-1g02758 or PpanFM227S011-2g03631.
- a mitochondrial preprotein including a mitochondrial targeting sequence + H2O -> a peptide + a processed mitochondrial protein in the CCO-CYTOSOL. no name ENZRXN-19298, encoded by PpanFM227S019-4g05581 and PpanFM227S008-2g03075.
- lolitrem E + NADPH + oxygen + H+ -> lolitrem B + NADP+ + 2 H2O in the CCO-CYTOSOL. no name ENZRXN-23254, encoded by PpanFM227S022-1g06025.
- isopenicillin N + H2O -> 6-aminopenicillanate + L-2-aminoadipate in the CCO-CYTOSOL. no name ENZRXN-24242, encoded by PpanFM227S044-1g08788.
- ATP + alpha-D-ribofuranose -> ADP + alpha-D-ribose 5-phosphate + H+ in the CCO-CYTOSOL. no name RIBOKIN-ENZRXN, encoded by PpanFM227S001-2g00475.
- FAD + lauroyl-CoA -> trans-dodec-2-enoyl-CoA + FADH2 in the CCO-MIT-LUM. acyl-CoA dehydrogenase, encoded by PpanFM227S092-1g11533 or PpanFM227S092-1g11548 or PpanFM227S113-1g11922.
- trans-dodec-2-enoyl-CoA + Water mitochondrion <-> (S)-3-hydroxydodecanoyl-CoA in the CCO-MIT-LUM. enoyl-CoA hydratase, encoded by PpanFM227S082-2g11216.
- (S)-3-hydroxydodecanoyl-CoA + NAD+ -> 3-oxododecanoyl-CoA + NADH in the CCO-MIT-LUM. 3-hydroxyacyl-CoA dehydrogenase, encoded by PpanFM227S003-4g01095.
- CoA + 3-oxododecanoyl-CoA -> acetyl-CoA + decanoyl-CoA in the CCO-MIT-LUM. 3-ketoacyl-CoA thiolase, encoded by PpanFM227S005-2g02015 or PpanFM227S017-2g05019.
- acetyl-CoA + oxaloacetate + Water mitochondrion -> citrate + CoA + H+ in the CCO-MIT-LUM. Condensing enzyme, encoded by PpanFM227S063-1g10250.
- citrate <-> cis-aconitate + Water mitochondrion in the CCO-MIT-LUM. no name ACONITATEDEHYDR-ENZRXN, encoded by PpanFM227S087-1g11393.
- cis-aconitate + Water mitochondrion <-> D-threo-isocitrate in the CCO-MIT-LUM. cis-aconitate hydratase, encoded by PpanFM227S036-2g08031 or PpanFM227S087-1g11393.
- NAD+ + D-threo-isocitrate -> 2-oxoglutarate + CO2 mitochondrial + NADH in the CCO-MIT-LUM. no name ENZRXN66-2686, encoded by PpanFM227S017-3g05184 and PpanFM227S031-1g07380.
- 2-oxoglutarate + acetyl-CoA + Water mitochondrion -> CoA + (2R)-homocitrate in the CCO-MIT-LUM. acetyl-CoA:2-oxoglutarate C-acetyltransferase (thioester-hydrolysing, carboxymethyl forming), encoded by PpanFM227S006-2g02303 or PpanFM227S006-2g02304.
- 2-oxoglutarate + lipoamide-[enzyme] -> CO2 mitochondrial + a [2-oxoglutarate dehydrogenase E2 protein] N6-S-succinyldihydrolipoyl-L-lysine in the CCO-MIT-LUM. 2-oxoglutarate:[dihydrolipoyllysine-residue succinyltransferase]-lipoyllysine 2-oxidoreductase (decarboxylating, acceptor-succinylating), encoded by PpanFM227S038-1g08142.
- CoA + a [2-oxoglutarate dehydrogenase E2 protein] N6-S-succinyldihydrolipoyl-L-lysine -> dihydrolipoamide-[enzyme] + succinyl-CoA in the CCO-MIT-LUM. succinyl-CoA:enzyme N6-(dihydrolipoyl)lysine S-succinyltransferase, encoded by PpanFM227S034-1g07719.
- dihydrolipoamide-[enzyme] + NAD+ -> lipoamide-[enzyme] + NADH in the CCO-MIT-LUM. enzyme N6-(dihydrolipoyl)lysine:NAD+ oxidoreductase, encoded by PpanFM227S074-1g10910.
- 4-methyl-2-oxopentanoate + lipoamide-[enzyme] -> a [apo BCAA dehydrogenase E2 protein] N6-S-[3-methylbutanoyl]dihydrolipoyl-L-lysine + CO2 mitochondrial in the CCO-MIT-LUM. 4-methyl-2-oxopentanoate:[dihydrolipoyllysine-residue (2-methylpropanoyl)transferase] lipoyllysine 2-oxidoreductase (decarboxylating, acceptor-2-methylpropanoylating), encoded by PpanFM227S027-2g06840.
- a [apo BCAA dehydrogenase E2 protein] N6-S-[3-methylbutanoyl]dihydrolipoyl-L-lysine + CoA -> dihydrolipoamide-[enzyme] + isovaleryl-CoA in the CCO-MIT-LUM. 3-methylbutanoyl-CoA:enzyme N6-(dihydrolipoyl)lysine S-(3-methylbutanoyl)transferase, encoded by PpanFM227S038-1g08193.
- dihydrolipoamide-[enzyme] + NAD+ -> lipoamide-[enzyme] + NADH in the CCO-MIT-LUM. dihydrolipoamide:NAD+ oxidoreductase, encoded by PpanFM227S074-1g10910.
- lipoamide-[enzyme] + pyruvate -> CO2 mitochondrial + a [pyruvate dehydrogenase E2 protein] N6-S-acetyldihydrolipoyl-L-lysine in the CCO-MIT-LUM. pyruvate:[dihydrolipoyllysine-residue acetyltransferase]-lipoyllysine 2-oxidoreductase (decarboxylating, acceptor-acetylating), encoded by PpanFM227S006-2g02176.
- 2-oxobutanoate + lipoamide-[enzyme] -> CO2 mitochondrial + S-propionyldihydrolipoamide-[enzyme] in the CCO-MIT-LUM. 2-oxobutanoate:[dihydrolipoyllysine-residue propionyltransferase]-lipoyllysine 2-oxidoreductase (decarboxylating, acceptor-propionylating), encoded by PpanFM227S038-1g08142.
- CoA + S-propionyldihydrolipoamide-[enzyme] -> dihydrolipoamide-[enzyme] + propanoyl-CoA in the CCO-MIT-LUM. propionyl-CoA:enzyme N6-(dihydrolipoyl)lysine S-propionyltransferase, encoded by PpanFM227S034-1g07719.
- L-carnitine + propanoyl-CoA <-> CoA + an O-acyl-L-carnitine in the CCO-MIT-LUM. carnitine O-acetyltransferase, encoded by PpanFM227S026-2g06762.
- (S)-3-methyl-2-oxopentanoate + lipoamide-[enzyme] -> an [apo BCAA dehydrogenase E2 protein] N6-S-[2-methylbutanoyl]dihydrolipoyl-L-lysine + CO2 mitochondrial in the CCO-MIT-LUM. (S)-3-methyl-2-oxopentanoate:[dihydrolipoyllysine-residue (2-methylpropanoyl)transferase] lipoyllysine 2-oxidoreductase (decarboxylating, acceptor-2-methylpropanoylating), encoded by PpanFM227S027-2g06840.
- an [apo BCAA dehydrogenase E2 protein] N6-S-[2-methylbutanoyl]dihydrolipoyl-L-lysine + CoA -> 2-methylbutanoyl-CoA + dihydrolipoamide-[enzyme] in the CCO-MIT-LUM. (S)-2-methylbutanoyl-CoA:enzyme N6-(dihydrolipoyl)lysine S-(2-methylbutanoyl)transferase, encoded by PpanFM227S038-1g08193.
- 2-methylbutanoyl-CoA + FAD -> (E)-2-methylcrotonoyl-CoA + FADH2 in the CCO-MIT-LUM. (S)-2-methylbutanoyl-CoA:acceptor 2,3-oxidoreductase, encoded by PpanFM227S007-1g02688.
- 2-oxoadipate + lipoamide-[enzyme] -> CO2 mitochondrial + S-glutaryldihydrolipoamide-[enzyme] in the CCO-MIT-LUM. 2-oxoadipate:lipoamde 2-oxidoreductase(decarboxylating and acceptor-succinylating), encoded by PpanFM227S038-1g08142.
- CoA + S-glutaryldihydrolipoamide-[enzyme] -> dihydrolipoamide-[enzyme] + glutaryl-CoA in the CCO-MIT-LUM. glutaryl-CoA:dihydrolipoamide S-succinyltransferase, encoded by PpanFM227S034-1g07719.
- FAD + glutaryl-CoA -> CO2 mitochondrial + crotonyl-CoA + FADH2 in the CCO-MIT-LUM. glutaryl-CoA:(acceptor) 2,3-oxidoreductase (decarboxylating), encoded by PpanFM227S034-2g07790.
- crotonyl-CoA + FADH2 -> butanoyl-CoA + FAD in the CCO-MIT-LUM. butanoyl-CoA:oxygen 2-oxidoreductase, encoded by PpanFM227S007-1g02688.
- butanoyl-CoA + L-carnitine <-> butyrylcarnitine + CoA in the CCO-MIT-LUM. carnitine O-acetyltransferase, encoded by PpanFM227S026-2g06762.
- butanoyl-CoA + FAD -> crotonyl-CoA + FADH2 in the CCO-MIT-LUM. acyl-CoA dehydrogenase, encoded by PpanFM227S092-1g11533 or PpanFM227S092-1g11548 or PpanFM227S113-1g11922.
- 3-methyl-2-oxobutanoate + lipoamide-[enzyme] -> an [apo BCAA dehydrogenase E2 protein] N6-S-[2-methylpropanoyl]dihydrolipoyl-L-lysine + CO2 mitochondrial in the CCO-MIT-LUM. 3-methyl-2-oxobutanoate:[dihydrolipoyllysine-residue (2-methylpropanoyl)transferase] lipoyllysine 2-oxidoreductase (decarboxylating, acceptor-2-methylpropanoylating), encoded by PpanFM227S027-2g06840.
- an [apo BCAA dehydrogenase E2 protein] N6-S-[2-methylpropanoyl]dihydrolipoyl-L-lysine + CoA -> dihydrolipoamide-[enzyme] + isobutanoyl-CoA in the CCO-MIT-LUM. 2-methylpropanoyl-CoA:enzyme N6-(dihydrolipoyl)lysine S-(2-methylpropanoyl)transferase, encoded by PpanFM227S038-1g08193.